D-serine metabolism

Organism: Ananas comosus
Source: PineappleCyc enzyme list, placed on PMN pathways by enzyme name (computationally predicted pathway/genome database)

Reactions in order:
1. L-serine <=> D-serine (EC 5.1.1.10, 5.1.1.18; 5.1.1.18-RXN)
   enzyme: serine racemase, encoded by Aco019609
[D-serine degradation]
2. D-serine => 2-aminoprop-2-enoate + H2O (RXN-15581)
   enzyme: D-serine ammonia-lyase (pyruvate-forming), encoded by Aco019609
3. 2-aminoprop-2-enoate => 2-iminopropanoate (RXN-15124; spontaneous)
4. 2-iminopropanoate + H2O => pyruvate + ammonium (EC 3.5.99.10; RXN-15127; spontaneous)
   enzyme: 2-iminopropanoate deaminase, encoded by Aco010503, Aco010500

Genes (3): Aco019609, Aco010503, Aco010500

Identifier: PWY-6196
Synonyms: serine racemization; D serine biosynthesis
Pathway class: D-Amino Acid Degradation; Other Amino Acid Biosynthesis
Sub-pathways: D-serine degradation
Linked pathways: L-serine -> L-serine biosynthesis I
Evidence in the reference record: experimental
References: PMID 19249065

Summary (from the reference record of this pathway):
D-Amino acids are synthesized by amino acid racemases that catalyze the racemization of L- and D-amino acids, and a number of the enzymes such as alanine, aspartate, glutamate, serine, and phenylalanine racemase have been isolated and their genes cloned from microorganisms. Serine racemase is a unique enzyme discovered in eukaryotes, which requires pyridoxal 5-phosphate (PLP) as a coenzyme [PMID 19249065]. In plants, a number of D-amino acids such as D-alanine, D-aspartate, and D-glutamate were detected in pea seedlings barley grain, blossoms of hops and tobacco leaves.
